A KEGG organism pathway
Organism: Mycolicibacterium sediminis (Prokaryotes > Bacteria > Actinomycetota > Mycolicibacterium)
Genes are placed on KEGG's reference pathway by orthology. The organism may not use every step.

Reactions
UDP-glucose => UDP-glucuronate. UDP-glucose + H2O + 2 NAD+ <=> UDP-glucuronate + 2 NADH + 2 H+ (R00286, EC 1.1.1.22). Catalysed by UDPglucose 6-dehydrogenase: MSEDJ_17820.
L-Ribulose 5-phosphate <=> D-Xylulose 5-phosphate (R05850, EC 5.1.3.4). Catalysed by L-ribulose-5-phosphate 4-epimerase: MSEDJ_09780.
D-Glucuronolactone <=> D-Glucarate. D-Glucuronolactone + NAD+ + 2 H2O <=> D-Glucarate + NADH + H+ (R02957, EC 1.2.1.3). Catalysed by aldehyde dehydrogenase (NAD+): MSEDJ_01130, MSEDJ_12400, MSEDJ_13960, MSEDJ_16030, MSEDJ_22740, MSEDJ_26840, MSEDJ_34410, MSEDJ_50350.
D-Glucarate <=> 5-Dehydro-4-deoxy-D-glucarate. D-Glucarate <=> 5-Dehydro-4-deoxy-D-glucarate + H2O (R02752, EC 4.2.1.40). Catalysed by glucarate dehydratase: MSEDJ_03150, MSEDJ_03310.
5-Dehydro-4-deoxy-D-glucarate <=> 2,5-Dioxopentanoate. 5-Dehydro-4-deoxy-D-glucarate <=> 2,5-Dioxopentanoate + H2O + CO2 (R02279, EC 4.2.1.41). Catalysed by 5-dehydro-4-deoxyglucarate dehydratase: MSEDJ_03320.
2,5-Dioxopentanoate <=> 2-Oxoglutarate. 2,5-Dioxopentanoate + NADP+ + H2O <=> 2-Oxoglutarate + NADPH + H+ (R00264, EC 1.2.1.26, 1.2.1.3). Catalysed by aldehyde dehydrogenase (NAD+): MSEDJ_01130, MSEDJ_12400, MSEDJ_13960, MSEDJ_16030, MSEDJ_22740, MSEDJ_26840, MSEDJ_34410, MSEDJ_50350; 2,5-dioxopentanoate dehydrogenase: MSEDJ_03330.
D-Glucarate <=> 2-Dehydro-3-deoxy-D-glucarate. D-Glucarate <=> 2-Dehydro-3-deoxy-D-glucarate + H2O (R08056, EC 4.2.1.40). Catalysed by glucarate dehydratase: MSEDJ_03150, MSEDJ_03310.
D-Galactarate <=> 5-Dehydro-4-deoxy-D-glucarate. D-Galactarate <=> 5-Dehydro-4-deoxy-D-glucarate + H2O (R05608, EC 4.2.1.42). Catalysed by L-talarate/galactarate dehydratase: MSEDJ_14380.

The pathway described above: Ascorbate and aldarate metabolism - Mycolicibacterium sediminis
KEGG pathway msei00053
Class: Metabolism > Carbohydrate metabolism
